Organism: Durio zibethinus
Source: MapMan bin assignment (PLAZA 5.0)

Dioxygenase (1):
Duzib264G0895

MapMan bin: Lipid metabolism > lipid degradation > fatty acid degradation > alpha-oxidation
Identifier: 5.7.3.4
Parent bin: Lipid metabolism > lipid degradation > fatty acid degradation
Child terms with annotated genes: Lipid metabolism > lipid degradation > fatty acid degradation > alpha-oxidation > alpha dioxygenase (1)
